Fbxo31
Organism: Mus musculus (translated from human by orthology)
Evidence: text mining, prediction, high-throughput screens or automatic expansion of pathway diagrams; not curated as such by hand
Identifier: Q3TQF0
Protein name: F-box only protein 31

Text-mined or predicted regulation:
- Transcription factors without a cited paper, each regulates transcription of Fbxo31: Arid2, Bhlhe40, Mxi1, Mycn, Sox9, Tgif2, Vdr, Znf592 [ReMap, DoRothEA confidence D]; Cebpa, Ctcf, E2f1, E2f4, Esr1, Ets1, Spi1, Stat1 [PAZAR, DoRothEA confidence D]; Cebpb, Elf1, Ep300, Foxa2, Gtf2b, Hnf4g, Hsf1, Jund, Nr3c1, Polr3a, Rxra, Sp1, Tbp, Tcf4, Yy1 [ENCODE-proximal]; Egr1 [JASPAR, PAZAR, ReMap, DoRothEA confidence B]; Foxa1, Hnf4a, Tfap2c [ENCODE-proximal, PAZAR, DoRothEA confidence D]; Nrf1, Srebf1 [ENCODE-proximal, ReMap, DoRothEA confidence D]